Organism: Spirodela polyrhiza
Source: MapMan bin assignment (MapMan store resource 545)

Genes assigned to this bin (1):
- spipo7g0042900

MapMan bin: DNA damage response > homologous recombination repair (HR) > single-strand annealing (SSA) pathway > protein factor (XRCC2)
Identifier: 14.3.6.3
Parent bin: DNA damage response > homologous recombination repair (HR) > single-strand annealing (SSA) pathway
